Organism: Aequorivita lipolytica. Proteins placed by automatic annotation (unreviewed entries).

Other members. Genes: ESV24_03760 (A0A5C6YS33)

Pathway: UDP-alpha-D-xylose biosynthesis (nucleotide-sugar biosynthesis) in Aequorivita lipolytica.
